Organism: Micromonospora acroterricola. Proteins placed by automatic annotation (unreviewed entries).

Member: phosphoenolpyruvate carboxykinase (GTP) (EC 4.1.1.32). Genes: pckG (DKT68_11390, A0A317DAP4)
  oxaloacetate + GTP = phosphoenolpyruvate + GDP + CO2 [RHEA:10388]
Member: fructose-bisphosphatase (EC 3.1.3.11). Genes: glpX (DKT68_11310, A0A317D6D6)
  beta-D-fructose 1,6-bisphosphate + H2O = beta-D-fructose 6-phosphate + phosphate [RHEA:11064]
Member: triose-phosphate isomerase (EC 5.3.1.1). Genes: tpiA (DKT68_23405, A0A317D0N0)
  D-glyceraldehyde 3-phosphate = dihydroxyacetone phosphate [RHEA:18585]

Pathway: gluconeogenesis (carbohydrate biosynthesis) in Micromonospora acroterricola.
